Organism: Mycobacterium nonchromogenicum. Proteins placed by automatic annotation (unreviewed entries).

Member: dTDP-4-dehydrorhamnose 3,5-epimerase (EC 5.1.3.13). Genes: AWC18_08205 (A0A1X1ZEU5)
  dTDP-4-dehydro-6-deoxy-alpha-D-glucose = dTDP-4-dehydro-beta-L-rhamnose [RHEA:16969]
Other members. Genes: AWC18_04415 (A0A1X1ZJ76)

Pathway: dTDP-L-rhamnose biosynthesis (carbohydrate biosynthesis) in Mycobacterium nonchromogenicum.
